Organism: Zostera marina
Source: MapMan bin assignment (PLAZA 5.0)

Genes assigned to this bin (1):
- Zosma01g01240

MapMan bin: Protein translocation > nucleus > nucleocytoplasmic transport > nuclear pore complex (NPC) > central subcomplex > nucleoporin (NUP58)
Identifier: 23.5.1.1.6.3
Parent bin: Protein translocation > nucleus > nucleocytoplasmic transport > nuclear pore complex (NPC) > central subcomplex
